Organism: Callithrix jacchus

Ligands in cell-cell communication lists:
CCL13: listed by ConnectomeDB2025; inferred from the human pair; PMID 9364936
CCL19: listed by ConnectomeDB2025; inferred from the human pair; PMID 10706668
CCL2: listed by ConnectomeDB2025; inferred from the human pair; PMID 9364936
CCL21: listed by ConnectomeDB2025; inferred from the human pair; PMID 10706668
CCL25: listed by ConnectomeDB2025; inferred from the human pair; PMID 10706668
CCL27: listed by ConnectomeDB2025; inferred from the human pair; PMID 10725696, 10725697, 11821900
CCL28: listed by ConnectomeDB2025; inferred from the human pair; PMID 10781587, 10975800
CCL5: listed by ConnectomeDB2025; inferred from the human pair; PMID 9364936
CCL7: listed by ConnectomeDB2025; inferred from the human pair; PMID 9364936

Receptor: CCR10